Phospholipid metabolism in Pedobacter frigoris

Class: Lipid metabolism. Proteins placed by automatic annotation (unreviewed entries).

Member: acyl phosphate:glycerol-3-phosphate acyltransferase (EC 2.3.1.275). Genes: plsY (FA047_18085, A0A4U1CB99)
  an acyl phosphate + sn-glycerol 3-phosphate = a 1-acyl-sn-glycero-3-phosphate + phosphate [RHEA:34075]
Member: phosphate acyltransferase (EC 2.3.1.274). Genes: plsX (FA047_16365, A0A4U1CGE3)
  a fatty acyl-[ACP] + phosphate = an acyl phosphate + holo-[ACP] [RHEA:42292]
